Pathway: Glycerolipid metabolism - Candidatus Blochmannia ocreatus (nom. nud.)
KEGG pathway bocr00561
Organism: Candidatus Blochmannia ocreatus (nom. nud.) (Prokaryotes > Bacteria > Enterobacteria > Blochmanniella)
Derived from the reference map by orthology, which does not show that the pathway is active here.
Class: Metabolism > Lipid metabolism

Reactions
- 1-Acyl-sn-glycerol 3-phosphate => Phosphatidate. Phosphatidate + CoA <=> 1-Acyl-sn-glycerol 3-phosphate + Acyl-CoA (R02241, EC 2.3.1.51). Catalysed by 1-acyl-sn-glycerol-3-phosphate acyltransferase: M9405_00225.
- Acyl phosphate + sn-Glycerol 3-phosphate => 1-Acyl-sn-glycerol 3-phosphate. Acyl phosphate + sn-Glycerol 3-phosphate <=> 1-Acyl-sn-glycerol 3-phosphate + Orthophosphate (R12241, EC 2.3.1.275). Catalysed by acyl phosphate:glycerol-3-phosphate acyltransferase: plsY (M9405_00195).
- Acyl-[acyl-carrier protein] => Acyl phosphate. Acyl-[acyl-carrier protein] + Orthophosphate <=> Acyl phosphate + Acyl-carrier protein (R12240, EC 2.3.1.274). Catalysed by phosphate acyltransferase: plsX (M9405_01970).
